MapMan bin: Protein translocation > nucleus > nucleocytoplasmic transport > nuclear pore complex (NPC) > inner ring > scaffold nucleoporin (NUP205)
Species: Punica granatum
Database: MapMan bin assignment (PLAZA 5.0)
Identifier: 23.5.1.1.2.1
Parent bin: Protein translocation > nucleus > nucleocytoplasmic transport > nuclear pore complex (NPC) > inner ring

Genes assigned to this bin (1):
- PGR102G3028
